A KEGG organism pathway
Organism: Metapseudomonas otitidis (Prokaryotes > Bacteria > other Gammaproteobacteria > Metapseudomonas)
Projected from a reference pathway through KEGG orthologs, so not all of it need apply to this organism.

Reactions
O-1-Alk-1-enyl-2-acyl-sn-glycero-3-phosphoethanolamine => 1-Alkenyl-2-acylglycerol. O-1-Alk-1-enyl-2-acyl-sn-glycero-3-phosphoethanolamine + H2O <=> 1-Alkenyl-2-acylglycerol + Ethanolamine phosphate (R07381, EC 3.1.4.3). Catalysed by phospholipase C: plcN (PtoMrB4_28090).
Acylglycerone phosphate => O-Alkylglycerone phosphate. Acylglycerone phosphate + Long-chain alcohol <=> O-Alkylglycerone phosphate + Long-chain acid anion (R04311, EC 2.5.1.26). Catalysed by alkyldihydroxyacetonephosphate synthase: PtoMrB4_17130.

Name of this pathway: Ether lipid metabolism - Metapseudomonas otitidis
KEGG pathway poj00565
Class: Metabolism > Lipid metabolism
